Glycine, serine and threonine metabolism - Gilliamella apicola
KEGG pathway gap00260
Organism: Gilliamella apicola (Prokaryotes > Bacteria > other Gammaproteobacteria > Gilliamella)
Projected from a reference pathway through KEGG orthologs, so not all of it need apply to this organism.
Class: Metabolism > Amino acid metabolism

Serine is derived from 3-phospho-D-glycerate, an intermediate of glycolysis, and glycine is derived from serine. Threonine is an essential amino acid, which animals cannot synthesize. In bacteria and plants, threonine is derived from aspartate.

## Threonine biosynthesis, aspartate => homoserine => threonine (module M00018, complete in this genome)
1. L-Aspartate => 4-Phospho-L-aspartate. ATP + L-Aspartate <=> ADP + 4-Phospho-L-aspartate (R00480, EC 2.7.2.4). Catalysed by aspartate kinase: GAPWK_2063; bifunctional aspartokinase / homoserine dehydrogenase 1: GAPWK_0468.
2. 4-Phospho-L-aspartate => L-Aspartate 4-semialdehyde. L-Aspartate 4-semialdehyde + Orthophosphate + NADP+ <=> 4-Phospho-L-aspartate + NADPH + H+ (R02291, EC 1.2.1.11). Catalysed by aspartate-semialdehyde dehydrogenase: GAPWK_2744.
3. L-Aspartate 4-semialdehyde <=> L-Homoserine. L-Homoserine + NAD+ <=> L-Aspartate 4-semialdehyde + NADH + H+ (R01773, EC 1.1.1.3). Catalysed by bifunctional aspartokinase / homoserine dehydrogenase 1: GAPWK_0468. Alternatively: L-Homoserine + NADP+ <=> L-Aspartate 4-semialdehyde + NADPH + H+ (R01775, EC 1.1.1.3). Catalysed by bifunctional aspartokinase / homoserine dehydrogenase 1: GAPWK_0468.
4. L-Homoserine => O-Phospho-L-homoserine. ATP + L-Homoserine <=> ADP + O-Phospho-L-homoserine (R01771, EC 2.7.1.39). Catalysed by homoserine kinase: GAPWK_0469.
5. O-Phospho-L-homoserine => L-Threonine. O-Phospho-L-homoserine + H2O <=> L-Threonine + Orthophosphate (R01466, EC 4.2.3.1). Catalysed by threonine synthase: GAPWK_0470.

## Serine biosynthesis, glycerate-3P => serine (module M00020, complete in this genome)
1. 3-Phospho-D-glycerate <=> 3-Phosphonooxypyruvate. 3-Phospho-D-glycerate + NAD+ <=> 3-Phosphonooxypyruvate + NADH + H+ (R01513, EC 1.1.1.95). Catalysed by D-3-phosphoglycerate dehydrogenase / 2-oxoglutarate reductase: GAPWK_0318, GAPWK_2659.
2. 3-Phosphonooxypyruvate <=> O-Phospho-L-serine. O-Phospho-L-serine + 2-Oxoglutarate <=> 3-Phosphonooxypyruvate + L-Glutamate (R04173, EC 2.6.1.52). Catalysed by phosphoserine aminotransferase: GAPWK_1372.
3. O-Phospho-L-serine => L-Serine. O-Phospho-L-serine + H2O <=> L-Serine + Orthophosphate (R00582, EC 3.1.3.3). Catalysed by phosphoserine phosphatase: GAPWK_2508.

## Further reactions
- Glycine <=> L-Serine. 5,10-Methylenetetrahydrofolate + Glycine + H2O <=> Tetrahydrofolate + L-Serine (R00945, EC 2.1.2.1). Catalysed by glycine hydroxymethyltransferase: GAPWK_2111.
- L-Serine => Pyruvate. L-Serine <=> Pyruvate + Ammonia (R00220, EC 4.3.1.17, 4.3.1.19). Catalysed by L-serine dehydratase: GAPWK_0340; threonine dehydratase: GAPWK_1930.
- Dihydrolipoylprotein => Lipoylprotein. Dihydrolipoylprotein + NAD+ <=> Lipoylprotein + NADH + H+ (R03815, EC 1.8.1.4). Catalysed by dihydrolipoyl dehydrogenase: GAPWK_0948.
- L-Threonine <=> Glycine. L-Threonine <=> Glycine + Acetaldehyde (R00751, EC 4.1.2.48). Catalysed by threonine aldolase: GAPWK_0041.
- Glycine <=> L-Allothreonine. L-Allothreonine <=> Glycine + Acetaldehyde (R06171, EC 4.1.2.48). Catalysed by threonine aldolase: GAPWK_0041.
- L-Allothreonine => L-2-Amino-3-oxobutanoic acid. L-Allothreonine + NADP+ <=> L-2-Amino-3-oxobutanoic acid + NADPH + H+ (R10851, EC 1.1.1.381). Catalysed by 3-hydroxy acid dehydrogenase / malonic semialdehyde reductase: GAPWK_0466.
- L-Threonine => 2-Oxobutanoate. L-Threonine <=> 2-Oxobutanoate + Ammonia (R00996, EC 4.3.1.19). Catalysed by threonine dehydratase: GAPWK_1930.
- L-Serine <=> D-Serine (R00589, EC 5.1.1.10). Catalysed by amino-acid racemase: GAPWK_0034.
- D-Serine <=> Pyruvate. D-Serine <=> Pyruvate + Ammonia (R00221, EC 4.3.1.18). Catalysed by D-serine dehydratase: GAPWK_0797.
- L-Serine => Phosphatidylserine. CDP-diacylglycerol + L-Serine <=> CMP + Phosphatidylserine (R01800, EC 2.7.8.8). Catalysed by CDP-diacylglycerol---serine O-phosphatidyltransferase: GAPWK_1025.
- L-Serine => L-Tryptophan. L-Serine + Indoleglycerol phosphate <=> L-Tryptophan + D-Glyceraldehyde 3-phosphate + H2O (R02722, EC 4.2.1.20). Catalysed by tryptophan synthase alpha chain: GAPWK_1963; tryptophan synthase beta chain: GAPWK_1964.
- D-Glycerate => 2-Phospho-D-glycerate. D-Glycerate + ATP <=> 2-Phospho-D-glycerate + ADP (R08572, EC 2.7.1.165). Catalysed by glycerate 2-kinase: GAPWK_0396.
- 2-Phospho-D-glycerate <=> 3-Phospho-D-glycerate (R01518, EC 5.4.2.11). Catalysed by 2,3-bisphosphoglycerate-dependent phosphoglycerate mutase: GAPWK_1794.

## Modules complete in this genome
- Serine biosynthesis, glycerate-3P => serine (M00020)
- Threonine biosynthesis, aspartate => homoserine => threonine (M00018)
